EMBL GEMs Eubacterium xylanophilum ATCC 35991: Transport, Outer Membrane Porin
Organism: Eubacterium xylanophilum ATCC 35991
57 reactions and 2 genes.
The model file names no subsystems; reactions are grouped by the subsystem or pathway that their identifiers have in BiGG, VMH, KEGG or MetaCyc, so a group may be only a fragment of its pathway.

1. LalaDgluMdap (tripeptide) transport via diffusion (extracellular to periplasm) (3PEPTtex)
   L-alanine-D-glutamate-meso-2,6-diaminoheptanedioate [extracellular space] ⇌ L-alanine-D-glutamate-meso-2,6-diaminoheptanedioate [periplasm]

2. Acetate transport via diffusion (extracellular to periplasm) (ACtex)
   Acetate [extracellular space] ⇌ Acetate [periplasm]
   Genes: WP_026835636.1

3. Adenine transport via diffusion (extracellular to periplasm) (ADEtex)
   Adenine [extracellular space] ⇌ Adenine [periplasm]

4. Agmatine transport via diffusion (extracellular to periplasm) (AGMtex)
   Agmatine [extracellular space] ⇌ Agmatine [periplasm]

5. D-alanyl-D-alanine (DalaDala) transport via diffusion (extracellular to periplasm) (ALAALAtex)
   D-Alanyl-D-alanine [extracellular space] ⇌ D-Alanyl-D-alanine [periplasm]

6. GlcNAc-anhMurNAc transport via diffusion (extracellular to periplasm) (ANHGMtex)
   N-Acetyl-D-glucosamine(anhydrous)N-Acetylmuramic acid [extracellular space] ⇌ N-Acetyl-D-glucosamine(anhydrous)N-Acetylmuramic acid [periplasm]

7. L-arginine transport via diffusion (extracellular to periplasm) (ARGtex)
   L-Arginine [extracellular space] ⇌ L-Arginine [periplasm]

8. Butyrate transport via diffusion (extracellular to periplasm) (BUTtex)
   Butyrate (n-C4:0) [extracellular space] ⇌ Butyrate (n-C4:0) [periplasm]
   Genes: WP_026835636.1

9. Calcium (Ca+2) transport via diffusion (extracellular to periplasm) (CA2tex), EC 3.6.3.8
   Calcium [extracellular space] ⇌ Calcium [periplasm]
   Genes: WP_026835636.1

10. Cadmium (Cd+2) transport via diffusion (extracellular to periplasm) (CD2tex)
   Cadmium [extracellular space] ⇌ Cadmium [periplasm]
   Genes: WP_026835636.1

11. Cellobiose transport transport via diffusion extracellular to periplasm (CLBtex)
   Cellobiose [extracellular space] ⇌ Cellobiose [periplasm]
   Genes: WP_026834871.1

12. Cellobiose transport via permease (CLBtpp)
   Cellobiose [periplasm] → Cellobiose [cytosol]

13. Chloride (Cl-1) transport via diffusion (extracellular to periplasm) (CLtex)
   Chloride [extracellular space] ⇌ Chloride [periplasm]
   Genes: WP_026835636.1

14. CO2 transport via diffusion (extracellular to periplasm) (CO2tex)
   CO2 [extracellular space] ⇌ CO2 [periplasm]
   Genes: WP_026835636.1

15. Cobalt (Co+2) transport via diffusion (extracellular to periplasm) (COBALT2tex)
   Co2+ [extracellular space] ⇌ Co2+ [periplasm]
   Genes: WP_026835636.1

16. Cytosine transport via diffusion (extracellular to periplasm) (CSNtex)
   Cytosine [extracellular space] ⇌ Cytosine [periplasm]

17. Copper (Cu+2) transport via diffusion (extracellular to periplasm) (CU2tex)
   Cu2+ [extracellular space] ⇌ Cu2+ [periplasm]
   Genes: WP_026835636.1

18. L-cysteine transport via diffusion (extracellular to periplasm) (CYStex)
   L-Cysteine [extracellular space] ⇌ L-Cysteine [periplasm]

19. D-arabinose transport via diffusion (extracellular to periplasm) (DARBtex)
   D Arabinose [extracellular space] ⇌ D Arabinose [periplasm]
   Genes: WP_026834871.1

20. Decanoate transport via diffusion (extracellular to periplasm) (DCAtex)
   Decanoate (n-C10:0) [extracellular space] ⇌ Decanoate (n-C10:0) [periplasm]

21. Ethanol transport via diffusion (extracellular to periplasm) (ETOHtex)
   Ethanol [extracellular space] ⇌ Ethanol [periplasm]
   Genes: WP_026835636.1

22. Iron (II) transport via diffusion (extracellular to periplasm) (FE2tex)
   Fe2+ [extracellular space] ⇌ Fe2+ [periplasm]
   Genes: WP_026835636.1

23. Iron (III) transport via diffusion (extracellular to periplasm) (FE3tex)
   Fe3+ [extracellular space] ⇌ Fe3+ [periplasm]
   Genes: WP_026835636.1

24. Formate transport via diffusion (extracellular to periplasm) (FORtex)
   Formate [extracellular space] ⇌ Formate [periplasm]
   Genes: WP_026835636.1

25. D-galactose transport via diffusion (extracellular to periplasm) (GALtex)
   D-Galactose [extracellular space] ⇌ D-Galactose [periplasm]

26. D-galacturonate transport via diffusion (extracellular to periplasm) (GALURtex)
   D-Galacturonate [extracellular space] ⇌ D-Galacturonate [periplasm]
   Genes: WP_026835636.1

27. D-gluconate transport via diffusion (extracellular to periplasm) (GLCNtex)
   D-Gluconate [extracellular space] ⇌ D-Gluconate [periplasm]

28. Glucose transport via diffusion (extracellular to periplasm) (GLCtex)
   D-Glucose [extracellular space] ⇌ D-Glucose [periplasm]

29. D-glucuronat transport via diffusion (extracellular to periplasm) (GLCURtex)
   D-Glucuronate [extracellular space] ⇌ D-Glucuronate [periplasm]
   Genes: WP_026835636.1

30. Glycerol transport via diffusion (extracellular to periplasm) (GLYCtex)
   Glycerol [extracellular space] ⇌ Glycerol [periplasm]
   Genes: WP_026835636.1

31. H2O transport via diffusion (extracellular to periplasm) (H2Otex)
   H2O [extracellular space] ⇌ H2O [periplasm]
   Genes: WP_026835636.1 (can also be spontaneous)

32. Hydrogen transport via diffusion (extracellular to periplasm) (H2tex)
   H2 [extracellular space] ⇌ H2 [periplasm]
   Genes: WP_026835636.1

33. Proton transport via diffusion (extracellular to periplasm) (Htex)
   H+ [extracellular space] ⇌ H+ [periplasm]
   Genes: WP_026835636.1

34. Hexanoate transport via diffusion (extracellular to periplasm) (HXAtex)
   Hexanoate (n-C6:0) [extracellular space] ⇌ Hexanoate (n-C6:0) [periplasm]

35. L-isoleucine transport via diffusion (extracellular to periplasm) (ILEtex)
   L-Isoleucine [extracellular space] ⇌ L-Isoleucine [periplasm]
   Genes: WP_026835636.1

36. Potassium transport via diffusion (extracellular to periplasm) (Ktex)
   Potassium [extracellular space] ⇌ Potassium [periplasm]
   Genes: WP_026835636.1

37. Lactose transport via diffusion (extracellular to periplasm) (LCTStex)
   Lactose [extracellular space] ⇌ Lactose [periplasm]

38. L-leucine transport via diffusion (extracellular to periplasm) (LEUtex)
   L-Leucine [extracellular space] ⇌ L-Leucine [periplasm]
   Genes: WP_026835636.1

39. Methanol transport via diffusion (extracellular to periplasm) (MEOHtex)
   Methanol [extracellular space] ⇌ Methanol [periplasm]
   Genes: WP_026835636.1

40. Magnesium (Mg+2) transport via diffusion (extracellular to periplasm) (MG2tex)
   Magnesium [extracellular space] ⇌ Magnesium [periplasm]
   Genes: WP_026835636.1

41. Manganese (Mn+2) transport via diffusion (extracellular to periplasm) (MNtex)
   Mn2+ [extracellular space] ⇌ Mn2+ [periplasm]
   Genes: WP_026835636.1

42. Molybdate transport via diffusion (extracellular to periplasm) (MOBDtex)
   Molybdate [extracellular space] ⇌ Molybdate [periplasm]
   Genes: WP_026835636.1

43. Sodium transport via diffusion (extracellular to periplasm) (NAtex)
   Sodium [extracellular space] ⇌ Sodium [periplasm]
   Genes: WP_026835636.1

44. Ammonia transport via diffusion (extracellular to periplasm) (NH4tex)
   Ammonium [extracellular space] ⇌ Ammonium [periplasm]
   Genes: WP_026835636.1 (can also be spontaneous)

45. Nickel transport via diffusion (extracellular to periplasm) (NI2tex)
   Nickel [extracellular space] ⇌ Nickel [periplasm]
   Genes: WP_026835636.1

46. Nitrite transport via diffusion (extracellular to periplasm) (NO2tex)
   Nitrite [extracellular space] ⇌ Nitrite [periplasm]
   Genes: WP_026835636.1

47. Nitrate transport via diffusion (extracellular to periplasm) (NO3tex)
   Nitrate [extracellular space] ⇌ Nitrate [periplasm]
   Genes: WP_026835636.1

48. Octanoate transport via diffusion (extracellular to periplasm) (OCTAtex)
   Octanoate (n-C8:0) [extracellular space] ⇌ Octanoate (n-C8:0) [periplasm]

49. Phosphate transport via diffusion (extracellular to periplasm) (PItex)
   Phosphate [extracellular space] ⇌ Phosphate [periplasm]
   Genes: WP_026835636.1

50. Propionate transport via diffusion (PPAtex)
   Propionate (n-C3:0) [extracellular space] ⇌ Propionate (n-C3:0) [periplasm]
   Genes: WP_026835636.1

51. Pyruvate transport via diffusion (extracellular to periplasm) (PYRtex)
   Pyruvate [extracellular space] ⇌ Pyruvate [periplasm]
   Genes: WP_026835636.1

52. Sulfite transport via diffusion (extracellular to periplasm) (SO3tex)
   Sulfite [extracellular space] ⇌ Sulfite [periplasm]
   Genes: WP_026835636.1

53. Sulfate transport via diffusion (extracellular to periplasm) (SO4tex)
   Sulfate [extracellular space] ⇌ Sulfate [periplasm]
   Genes: WP_026835636.1

54. Thiosulfate transport via diffusion (extracellular to periplasm) (TSULtex)
   Thiosulfate [extracellular space] ⇌ Thiosulfate [periplasm]
   Genes: WP_026835636.1

55. L-valine transport via diffusion (extracellular to periplasm) (VALtex)
   L-Valine [extracellular space] ⇌ L-Valine [periplasm]
   Genes: WP_026835636.1

56. L-xylulose transport via diffusion (extracellular to periplasm) (XYLUtex)
   L-Xylulose [extracellular space] ⇌ L-Xylulose [periplasm]

57. Zinc (Zn+2) transport via diffusion (extracellular to periplasm) (Zn2tex)
   Zinc [extracellular space] ⇌ Zinc [periplasm]
   Genes: WP_026835636.1